Phospholipid metabolism in Dolosigranulum pigrum ATCC 51524

Class: Lipid metabolism. Proteins placed by automatic annotation (unreviewed entries).

Member: acyl phosphate:glycerol-3-phosphate acyltransferase (EC 2.3.1.275). Genes: plsY (HMPREF9703_01039, H3NEQ8)
  an acyl phosphate + sn-glycerol 3-phosphate = a 1-acyl-sn-glycero-3-phosphate + phosphate [RHEA:34075]
Member: phosphate acyltransferase (EC 2.3.1.274). Genes: plsX (HMPREF9703_01328, H3NFJ7)
  a fatty acyl-[ACP] + phosphate = an acyl phosphate + holo-[ACP] [RHEA:42292]
